Methane metabolism in Clostridium perfringens WAL 14572
Subsystem of AGORA2 Clostridium perfringens WAL 14572, a genome-scale metabolic model of Clostridium perfringens WAL 14572, version 2.01. It holds 3 reactions and 2 genes.

- alpha,beta-Dihydroxyethyl-ThDP + formaldehyde <=> glycerone + H+ + Thiamine diphosphate in the cytosol. alpha,beta-Dihydroxyethyl-TPP:formaldehyde glycolaldehydetransferase, encoded by WP_003478337.1.
- formaldehyde + D-xylulose 5-phosphate(2-) <=> glycerone + Glyceraldehyde 3-phosphate in the cytosol. D-Xylulose-5-phosphate:formaldehyde glycolaldehydetransferase, encoded by WP_003478337.1.
- 5,10-Methylenetetrahydromethanopterin + NADP+ <=> 5,10-Methenyl-5,6,7,8-tetrahydromethanopterin + NADPH in the cytosol. 5,10-Methylenetetrahydromethanopterin: NADP+ Oxidoreductase, encoded by WP_003478248.1.